Urea degradation in Streptomyces asoensis

Class: Nitrogen metabolism. Proteins placed by automatic annotation (unreviewed entries).

Sub-pathway: CO(2) and NH(3) from urea (urease route)
Step 1 of 1: urease (EC 3.5.1.5). Genes: ureC (G9272_08100, A0A6M4WI30), ureA (G9272_08110, A0A6M4WK38), ureB (G9272_08105, A0A6M4WK54), ureC (G9272_31470, A0A6M4WUP2), ureA (G9272_31465, A0A6M4WVZ1)
  urea + 2 H2O + H(+) = hydrogencarbonate + 2 NH4(+) [RHEA:20557]
